# Protein homeostasis > ubiquitin-proteasome system > N-degron pathways > Arg/N-degron pathway > Arg/N-recognin activities > type-II-residues E3 ubiquitin ligase (PRT1)

Organism: Spirodela polyrhiza
Source: MapMan bin assignment (PLAZA 5.0)

Genes assigned to this bin (1):
- Spipo16G0048600

Identifier: 19.2.1.2.2.2
Parent bin: Protein homeostasis > ubiquitin-proteasome system > N-degron pathways > Arg/N-degron pathway > Arg/N-recognin activities
